DTTP biosynthesis in Steccherinum ochraceum

Class: Pyrimidine metabolism. Proteins placed by automatic annotation (unreviewed entries).

Member: thymidylate synthase (EC 2.1.1.45). Genes: TMP1 (EIP91_007433, A0A4R0RQN3)
  dUMP + (6R)-5,10-methylene-5,6,7,8-tetrahydrofolate = 7,8-dihydrofolate + dTMP [RHEA:12104]
